Organism: Zea mays Ki3
Source: MaizeGDB_E2P2_Ki3 E2P2 pathway table (computationally predicted pathway/genome database)
The source copy stores no step order; order and directions below are inferred from shared metabolites.

Steps:
1. L-homocysteine + L-serine <=> H2O + L-cystathionine (EC 4.2.1.22)
   enzyme: cystathionine beta-synthase, encoded by Zm00029ab009180
2. 2-iminobutanoate + H2O => 2-oxobutanoate + ammonium (EC 3.5.99.10; spontaneous)
   enzyme: 2-iminobutanoate/2-iminopropanoate deaminase, encoded by Zm00029ab338230

Genes (2): Zm00029ab009180, Zm00029ab338230

The pathway described above is: L-cysteine biosynthesis III (from L-homocysteine)

Identifier: HOMOCYSDEGR-PWY
Synonyms: L-homocysteine degradation
Pathway class: L-cysteine Biosynthesis; L-homocysteine Degradation
Linked pathways: L-serine -> L-serine biosynthesis I
Evidence in the reference record: computational
